Influenza A - Pyrgilauda ruficollis (rufous-necked snowfinch)
KEGG pathway pruf05164
Organism: Pyrgilauda ruficollis (rufous-necked snowfinch) (Eukaryotes > Animals > Birds > Passeriformes)
The steps and any description are KEGG's general ones. This genome's genes are matched to them by orthology.
Class: Human Diseases > Infectious disease: viral

Influenza is a contagious respiratory disease caused by influenza virus infection. Influenza A virus is responsible for both annual seasonal epidemics and periodic worldwide pandemics. Novel strains that cause pandemics arise from avian influenza virus by genetic reassortment among influenza viruses and two surface glycoproteins HA and NA form the basis of serologically distinct virus types. The innate immune system recognizes invaded virus through multiple mechanisms. Viral non-structural NS1 protein is a multifunctional virulence factor that interfere IFN-mediated antiviral response. It inhibits IFN production by blocking activation of transcription factors such as NF-kappa B and IRF3. NS1 further inhibits the activation of IFN-induced antiviral genes. PB1-F2 protein is another virulence factor that induce apoptosis of infected cells, which results in life-threatening bronchiolitis.

Interactions and regulation (reference wiring, genes placed by orthology):
* Key: -> activation, -| inhibition, => induced expression, =| repressed expression, --- binding, -+- dissociation, ..> indirect effect, -/- lost interaction, ... state change.
* DNAJB1 -| DNAJC3
* DNAJC3 -| EIF2AK2
* EIF2AK2 phosphorylates EIF2S1
* TRIM25/121365583 [TRIM25] -> RIGI (ubiquitination)
* RIGI -> MAVS
* MAVS -> CHUK/IKBKB/IKBKG (indirect effect)
* MAVS -> TRAF3
* CHUK/IKBKB/IKBKG phosphorylates NFKBIB/NFKBIA
* NFKBIB/NFKBIA -+- NFKB1
* NFKB1 => IL1B; IL6; IL12B/121364711 [IL12B]; 121348557 [TNF]; 121349335 [IL8]/121349341 [IL8]/121349342 [IL8]; 121362948 [CCL5]; 121364119 [ICAM1]; 121363354 [IFNA]; 121350454 [IFNB]/121350455 [IFNB]
* TRAF3 -> the complex of TBK1 + IKBKE
* TLR4 -> TICAM1
* TICAM1 -> CHUK/IKBKB/IKBKG (indirect effect)
* TLR3 -> TICAM1
* IFIH1 -> MAVS
* MYD88 -> IRAK4
* IRAK4 -> CHUK/IKBKB; CHUK
* CHUK is linked to IRF7 (relation type not given)
* IRF7 => 121363354 [IFNA]; 121350454 [IFNB]/121350455 [IFNB]
* CHUK/IKBKB phosphorylates NFKBIB/NFKBIA
* 121363354 [IFNA] -> IFNAR1/121356327 [IFNAR2]
* IFNAR1/121356327 [IFNAR2] --- JAK1/TYK2
* JAK1/TYK2 -> STAT1/STAT2 (phosphorylation)
* 121350454 [IFNB]/121350455 [IFNB] -> IFNAR1/121356327 [IFNAR2]
* IFNG -> IFNGR1/IFNGR2
* IFNGR1/IFNGR2 --- JAK1/JAK2
* JAK1/JAK2 -> STAT1 (phosphorylation)
* TNFSF10 -> 121365967 [TNFRSF10A_B]
* 121365967 [TNFRSF10A_B] -> the complex of FADD + TRADD
* the complex of FADD + TRADD -> 121356474 [CASP8]/121356691 [CASP8]
* 121356474 [CASP8]/121356691 [CASP8] -> BID; CASP3
* BID -> 121364459 [BAX]; BAK1
* BAK1 -> 121352975 [CYC]
* 121352975 [CYC] -> CASP9
* CASP9 -> CASP3
* 121364459 [BAX] -> 121352975 [CYC]
* PIK3R1 group (PIK3R1, PIK3R2, PIK3CD, PIK3CA, PIK3CB, 121361937 [PIK3R1_2_3]) -> Phosphatidylinositol-3,4,5-trisphosphate
* Phosphatidylinositol-3,4,5-trisphosphate -> AKT1/AKT3
* FASLG -> FAS
* FAS -> the complex of FADD + TRADD
* RSAD2 -| FDPS
* APAF1 -> CASP9
* PRKCA -> RAF1 (indirect effect)
* RAF1 -> MAP2K1/MAP2K2 (phosphorylation)
* MAP2K1/MAP2K2 -> MAPK1 (phosphorylation)

Genes:
* FDPS (121352149): farnesyl pyrophosphate synthase [K00787; EC 2.5.1.1, 2.5.1.10]
* PIK3CD (121349627): phosphatidylinositol 4,5-bisphosphate 3-kinase catalytic subunit delta isoform isoform X1 [K00922; EC 2.7.1.153]
* PIK3CA (121353797): phosphatidylinositol 4,5-bisphosphate 3-kinase catalytic subunit alpha isoform [K00922; EC 2.7.1.153]
* PIK3CB (121364047): phosphatidylinositol 4,5-bisphosphate 3-kinase catalytic subunit beta isoform [K00922; EC 2.7.1.153]
* RNASEL (121359807): ribonuclease L [K01165]
* 121359080: trypsin-like [K01312; EC 3.4.21.4]
* 121354960: plasminogen-like [K01315; EC 3.4.21.7]
* 121358681: plasminogen-like [K01315; EC 3.4.21.7]
* APAF1 (121357189): apoptotic protease-activating factor 1 isoform X1 [K02084]
* CDK6 (121352903): cyclin-dependent kinase 6 [K02091; EC 2.7.11.22]
* 121364459: apoptosis regulator BAX [K02159]
* CASP3 (121360209): caspase-3 [K02187; EC 3.4.22.56]
* FADD (121349102): FAS-associated death domain protein [K02373]
* NFKB1 (121362640): nuclear factor NF-kappa-B p105 subunit isoform X1 [K02580]
* NFKBIB (121360728): NF-kappa-B inhibitor beta [K02581]
* PIK3R1 (121355311): phosphatidylinositol 3-kinase regulatory subunit alpha isoform X1 [K02649]
* PIK3R2 (121361353): phosphatidylinositol 3-kinase regulatory subunit beta [K02649]
* 121361937: phosphoinositide-3-kinase regulatory subunit alpha/beta/delta [K02649]
* PRKCA (121363372): protein kinase C alpha type isoform X1 [K02677; EC 2.7.11.13]
* 121348557: tumor necrosis factor-like [K03156]
* TNFRSF1A (121351612): tumor necrosis factor receptor superfamily member 1A isoform X1 [K03158]
* TRADD (121348864): tumor necrosis factor receptor type 1-associated DEATH domain protein [K03171]
* TRAF3 (121358229): TNF receptor-associated factor 3 [K03174]
* EIF2S1 (121349488): eukaryotic translation initiation factor 2 subunit 1 [K03237]
* RAF1 (121349059): RAF proto-oncogene serine/threonine-protein kinase isoform X1 [K04366; EC 2.7.11.1]
* MAP2K1 (121354353): dual specificity mitogen-activated protein kinase kinase 1 [K04368; EC 2.7.12.2]
* MAP2K2 (121349910): dual specificity mitogen-activated protein kinase kinase 2 [K04369; EC 2.7.12.2]
* MAPK1 (121365143): mitogen-activated protein kinase 1 [K04371; EC 2.7.11.24]
* FASLG (121359744): tumor necrosis factor ligand superfamily member 6 [K04389]
* FAS (121350122): tumor necrosis factor receptor superfamily member 6 [K04390]
* 121356474: caspase-8-like isoform X1 [K04398; EC 3.4.22.61]
* 121356691: caspase-8-like [K04398; EC 3.4.22.61]
* CASP9 (121351369): caspase-9 [K04399; EC 3.4.22.62]
* JAK2 (121363668): tyrosine-protein kinase JAK2 isoform X1 [K04447; EC 2.7.10.2]
* AKT1 (121358263): RAC-alpha serine/threonine-protein kinase isoform X1 [K04456; EC 2.7.11.1]
* AKT3 (121358719): RAC-gamma serine/threonine-protein kinase isoform X1 [K04456; EC 2.7.11.1]
* CHUK (121358096): inhibitor of nuclear factor kappa-B kinase subunit alpha [K04467; EC 2.7.11.10]
* CREBBP (121350843): CREB-binding protein isoform X1 [K04498; EC 2.3.1.48]
* EP300 (121361225): histone acetyltransferase p300 isoform X1 [K04498; EC 2.3.1.48]
* IL1B (121359483): interleukin-1 beta [K04519]
* IFNG (121352566): interferon gamma [K04687]
* TNFSF10 (121353789): tumor necrosis factor ligand superfamily member 10 [K04721]
* 121365967: tumor necrosis factor receptor superfamily member 10A-like isoform X1 [K04722]
* BID (121362743): BH3-interacting domain death agonist [K04726]
* MYD88 (121365519): myeloid differentiation primary response protein MyD88 [K04729]
* IRAK4 (121352494): interleukin-1 receptor-associated kinase 4 isoform X1 [K04733; EC 2.7.11.1]
* NFKBIA (121356025): NF-kappa-B inhibitor alpha [K04734]
* IFNAR1 (121356340): interferon receptor 1 [K05130]
* 121356327: interferon receptor 2 [K05131]
* IFNGR1 (121354824): interferon gamma receptor 1 [K05132]
* IFNGR2 (121356336): interferon gamma receptor 2 [K05133]
* TLR3 (121360356): toll-like receptor 3 [K05401]
* IL6 (121353190): interleukin-6 [K05405]
* TBK1 (121352548): serine/threonine-protein kinase TBK1 isoform X1 [K05410; EC 2.7.11.10]
* 121363354: interferon kappa-like [K05414]
* 121350454: interferon-like [K05415]
* 121350455: interferon-like [K05415]
* 121364711: interleukin-12 subunit beta-like [K05425]
* IL12B (121365592): interleukin-12 subunit beta [K05425]
* IL18 (121355739): interleukin-18 [K05482]
* ACTB (121350746): actin, cytoplasmic 1 [K05692]
* ACTG1 (121363408): actin, cytoplasmic 2 [K05692]
* 121365545: actin, cytoplasmic type 5 [K05692]
* TICAM1 (121349884): toll-like receptor adapter molecule 1 [K05842]
* VDAC1 (121361380): voltage-dependent anion channel protein 1 [K05862]
* SLC25A6 (121354084): solute carrier family 25 (mitochondrial adenine nucleotide translocator), member 4/5/6/31 [K05863]
* SLC25A4 (121360182): solute carrier family 25 (mitochondrial adenine nucleotide translocator), member 4/5/6/31 [K05863]
* SLC25A5 (121363023): solute carrier family 25 (mitochondrial adenine nucleotide translocator), member 4/5/6/31 [K05863]
* 121364119: intercellular adhesion molecule 5-like [K06490]
* IKBKB (121359273): inhibitor of nuclear factor kappa-B kinase subunit beta [K07209; EC 2.7.11.10]
* IKBKG (121357727): NF-kappa-B essential modulator [K07210]
* IKBKE (121349785): inhibitor of nuclear factor kappa-B kinase subunit epsilon isoform X1 [K07211; EC 2.7.11.10]
* 121352183: Ras-related protein Rab-11A [K07904]
* RAB11A (121354413): Ras-related protein Rab-11A [K07904]
* RAB11B (121352373): Ras-related protein Rab-11B [K07905]
* CIITA (121350674): MHC class II transactivator [K08060; EC 2.7.11.1]
* 121352975: cytochrome c [K08738]
* IRF7 (121361028): interferon regulatory factor 7 [K09447]
* DNAJB1 (121363360): DnaJ homolog subfamily B member 1 [K09507]
* DNAJC3 (121359358): DnaJ homolog subfamily C member 3 [K09523]
* TMPRSS2 (121364476): transmembrane protease serine 2 [K09633; EC 3.4.21.122]
* TMPRSS4 (121348523): transmembrane protease serine 4 [K09635; EC 3.4.21.-]
* 121349335: interleukin-8 isoform X1 [K10030]
* 121349341: interleukin-8-like [K10030]
* 121349342: interleukin-8-like [K10030]
* PML (121365540): protein PML [K10054; EC 2.3.2.-]
* CCND3 (121354002): G1/S-specific cyclin-D3 [K10152]
* TLR4 (121357685): toll-like receptor 4 [K10160]
* TRIM25 (121363436): E3 ubiquitin/ISG15 ligase TRIM25 [K10652; EC 2.3.2.27]
* 121365583: E3 ubiquitin/ISG15 ligase TRIM25-like [K10652; EC 2.3.2.27]
* JAK1 (121362034): tyrosine-protein kinase JAK1 [K11217; EC 2.7.10.2]
* TYK2 (121363934): non-receptor tyrosine-protein kinase TYK2 [K11219; EC 2.7.10.2]
* STAT1 (121364380): signal transducer and activator of transcription 1 [K11220]
* STAT2 (121358943): signal transducer and activator of transcription 2 [K11221]
* 121362948: C-C motif chemokine 5-like [K12499]
* RIGI (121363780): antiviral innate immune response receptor RIG-I [K12646; EC 5.6.2.6]
* IFIH1 (121356520): interferon-induced helicase C domain-containing protein 1 [K12647; EC 5.6.2.6]
* MAVS (121364703): mitochondrial antiviral-signaling protein [K12648]
* NLRX1 (121350239): NLR family member X1 [K12653]
* ADAR (121352167): double-stranded RNA-specific adenosine deaminase isoform X1 [K12968; EC 3.5.4.37]
* BAK1 (121354001): bcl-2 homologous antagonist/killer [K14021]
* NXT2 (121363157): NTF2-related export protein 2 isoform X1 [K14285]
* XPO1 (121357026): exportin-1 [K14290]
* NUP98 (121355124): nuclear pore complex protein Nup98-Nup96 [K14297]
* RAE1 (121359527): mRNA export factor [K14298]
* PABPN1L (121362838): embryonic polyadenylate-binding protein 2 isoform X1 [K14396]
* CPSF4 (121350595): cleavage and polyadenylation specificity factor subunit 4 [K14404]
* CPSF4L (121363390): putative cleavage and polyadenylation specificity factor subunit 4-like protein [K14404]
* 121364488: interferon-induced GTP-binding protein Mx [K14754]
* KPNA6 (121349952): importin subunit alpha-7 isoform X1 [K15042]
* KPNA5 (121359316): importin subunit alpha-6 [K15042]
* KPNA7 (121350820): importin subunit alpha-8 isoform X1 [K15043]
* 121363392: importin subunit alpha-1-like [K15043]
* RSAD2 (121359168): radical S-adenosyl methionine domain-containing protein 2 [K15045]
* EIF2AK2 (121358740): interferon-induced, double-stranded RNA-activated protein kinase [K16195; EC 2.7.11.1]
* PRKCB (121365824): protein kinase C beta type [K19662; EC 2.7.11.13]
* KPNA1 (121351558): importin subunit alpha-5 [K23940]
